Pathway: amyotrophic lateral sclerosis pathway
Species: Ictidomys tridecemlineatus
Database: Rat Genome Database Pathway Ontology annotations
Description: A late onset, mostly sporadic neurodegenerative disease characterized by the loss of motor neurons in the brain stem and spinal cord. Various pathways are thought to be deregulated and contribute to the condition; among them calcium and/or zinc homeostasis, apoptosis, Cdk5 and calcineurin dependent processes, and in the case of the more rare, genetically inherited form of the disease, mutations in the cytosolic Cu, Zn superoxide dismutase (SOD1) and the subsequent changes in the processes that involve SOD1.
Identifier: PW:0000016
Synonyms: ALS pathway; amyotrophic lateral sclerosis disease pathway
Parent terms: is a neurodegenerative pathway
Evidence codes: ISO sequence orthology

Genes annotated directly (2):
- Slc1a2 (solute carrier family 1 member 2): ISO PMID:9539131
- Sod1 (superoxide dismutase 1): ISO PMID:16583367; ISO PMID:8446170
